Organism: Triticum aestivum
Source: MapMan bin assignment (PLAZA 5.0)

Genes assigned to this bin (137):
LOC123135914, LOC123127265, LOC123085149, LOC123045237, LOC123083432, LOC123092777, LOC123161291, LOC123170272, LOC123141931, LOC123128937, LOC123148135, LOC123106652, LOC123162913, LOC123181262, LOC123087387, LOC123147433, LOC123134718, LOC123097465, LOC123163563, LOC123098476, LOC123085176, LOC123039525, LOC123165285, LOC123186328, LOC123099312,
LOC123147598, LOC123066328, LOC123136897, LOC123122234, LOC123162572, LOC123131917, LOC123090530, LOC123098077, LOC123121334, LOC123070683, LOC123181016, LOC123143431, LOC123140104, LOC123122232, TraesCS7B03G0014800, LOC123077607, LOC123050332, LOC123169500, LOC123069222, LOC123170808, LOC123103560, LOC123128295, LOC123174842, LOC123042381, LOC123129986,
LOC123084879, LOC123079091, LOC123144345, LOC123107462, LOC123165353, LOC123085848, LOC123164286, LOC123162695, LOC123124100, TraesCS6B03G0076600, LOC123129989, LOC123167808, LOC123153034, LOC123150819, LOC123075373, LOC123098215, LOC123068800, LOC123171579, LOC123077258, LOC123059128, LOC123046355, LOC123093211, LOC123112756, LOC123150690, LOC123146095,
LOC123098513, LOC123152534, LOC123098672, LOC123167910, LOC123096944, LOC123130001, LOC123161816, LOC123180032, LOC123050334, LOC123171011, LOC123184201, LOC123131105, TraesCS5D03G0216100, LOC123112754, LOC123183181, LOC123138663, LOC123061981, LOC123123742, LOC123145404, LOC123167711, LOC123167050, LOC123129184, LOC123146994, LOC123104459, LOC123163769,
LOC123145550, LOC123150434, LOC123152742, LOC123183346, LOC123086141, TraesCS7D03G0234500, LOC123183220, LOC123085574, LOC123169747, LOC123176447, LOC123099314, LOC123138148, LOC123111767, TraesCS6B03G1053700, TraesCS7D03G0466200, LOC123084705, LOC123076631, LOC123176322, LOC123146880, TraesCS5B03G0022900, LOC123105435, TraesCS2D03G1133600, LOC123164764, LOC123121063, LOC123093245,
LOC123093399, LOC123165419, LOC123175596, LOC123084837, LOC123154417, LOC123157783, LOC123150063, LOC123139638, LOC123159335, TraesCS7B03G1210700, LOC123164205, LOC123162598

MapMan bin: Lipid metabolism > fatty acid biosynthesis > endoplasmic reticulum-localized fatty acid elongase (FAE) system > fatty acid elongation complex > condensing enzyme activities > 3-ketoacyl-CoA synthase (KCS)
Identifier: 5.1.6.1.4.1
Parent bin: Lipid metabolism > fatty acid biosynthesis > endoplasmic reticulum-localized fatty acid elongase (FAE) system > fatty acid elongation complex > condensing enzyme activities
